Organism: Beta vulgaris
Source: MapMan bin assignment (PLAZA 5.0)

Genes assigned to this bin (2):
- EL10Ac4g07539
- EL10Ac8g20275

MapMan bin: Secondary metabolism > terpenoids > isoprenyl diphosphate biosynthesis > farnesyl diphosphate synthase
Identifier: 9.1.3.2
Parent bin: Secondary metabolism > terpenoids > isoprenyl diphosphate biosynthesis
